A KEGG organism pathway
Organism: Ruminococcus champanellensis (Prokaryotes > Bacteria > Clostridia > Ruminococcus)
Genes are placed on KEGG's reference pathway by orthology. The organism may not use every step.
Only part of this genome's gene assignments is listed here.

Interactions and regulation (reference wiring, genes placed by orthology)
D-Glucose/D-Glucoside is linked to RUM_21520 [ptsG] (relation type not given).
RUM_21520 [ptsG] is linked to D-Glucose 6-phosphate (relation type not given).

Genes
RUM_07540: phosphoenolpyruvate-protein phosphotransferase (PTS system enzyme I) [K08483; EC 2.7.3.9]
RUM_21520: glucose PTS system EIICBA or EIICB component [K20118; EC 2.7.1.199]

This pathway is Phosphotransferase system (PTS) - Ruminococcus champanellensis.
KEGG pathway rch02060
Class: Environmental Information Processing > Membrane transport
